# Bacillus sp. NP247

Carbohydrate-active enzymes of this genome, by CAZy family (locus or protein name [GenBank protein]).
Taxonomy ID: 2846779
Lineage: cellular organisms; Bacteria; Bacillati; Bacillota; Bacilli; Caryophanales; Bacillaceae; Bacillus; unclassified Bacillus (in: firmicutes)
Glycoside Hydrolases (GH) in 26 proteins; GlycosylTransferases (GT) in 45 proteins; Polysaccharide Lyases (PL) in 1 proteins; Carbohydrate Esterases (CE) in 11 proteins; Auxiliary Activitys (AA) in 4 proteins; Carbohydrate-Binding Modules (CBM) in 15 proteins

GH1 (2): KPL75_05115 [QWU46318.1]; KPL75_18990 (AscB) [QWU43868.1]
GH3 (1): KPL75_01515 [QWU45661.1]
GH4 (1): KPL75_12605 (CelF) [QWU47709.1]
GH13 (5): KPL75_06645 [QWU46613.1]; KPL75_03875 (AmyS) [QWU46085.1]; KPL75_19900 [QWU44035.1]; KPL75_17275 (TreC) [QWU43569.1]; KPL75_16210 [QWU43383.1]
GH18 (2): KPL75_04895 [QWU46278.1]; KPL75_04310 [QWU46169.1]
GH18+CBM2 (1): KPL75_16285 [QWU43398.1]
GH23 (1): KPL75_22510 [QWU44525.1]
GH25 (2): KPL75_04705 [QWU46243.1]; KPL75_25350 [QWU45051.1]
GH73 (1): KPL75_18615 [QWU43802.1]
GH113 (1): KPL75_02465 [QWU45835.1]
GH126 (1): KPL75_12655 [QWU47719.1]
GH170 (3): KPL75_18200 [QWU43722.1]; KPL75_18170 [QWU43716.1]; KPL75_18335 [QWU43748.1]
GHnc (1): KPL75_23770 [QWU44757.1]
GT1 (3): KPL75_00490 [QWU45475.1]; KPL75_24305 [QWU44858.1]; KPL75_27265 [QWU45386.1]
GT2 (9): KPL75_13700 [QWU47925.1]; KPL75_13730 [QWU47930.1]; KPL75_00085 [QWU47952.1]; KPL75_13690 [QWU47923.1]; KPL75_12730 [QWU47734.1]; KPL75_20155 [QWU44084.1]; KPL75_22050 [QWU44442.1]; KPL75_20175 [QWU44088.1]; KPL75_25100 [QWU45004.1]
GT2+GT2 (2): KPL75_16560 [QWU43449.1]; KPL75_16575 [QWU43452.1]
GT4 (7): KPL75_12925 [QWU48037.1]; KPL75_12885 [QWU47765.1]; KPL75_12880 [QWU47764.1]; KPL75_13660 [QWU47917.1]; KPL75_10425 [QWU47327.1]; KPL75_21800 (BshA) [QWU44396.1]; KPL75_22055 [QWU44443.1]
GT4+GT2 (1): KPL75_15695 [QWU43293.1]
GT5 (1): KPL75_10985 (GlgA) [QWU47435.1]
GT26 (2): KPL75_13655 [QWU47916.1]; KPL75_00875 [QWU45549.1]
GT28 (4): KPL75_06115 (MurG) [QWU46511.1]; KPL75_07970 [QWU46858.1]; KPL75_05050 [QWU46306.1]; KPL75_16595 [QWU43455.1]
GT35 (1): KPL75_10980 (GlgP) [QWU47434.1]
GT51 (6): KPL75_13435 [QWU47872.1]; KPL75_25395 [QWU45060.1]; KPL75_19475 [QWU43956.1]; KPL75_21385 [QWU44320.1]; KPL75_16835 [QWU43485.1]; KPL75_21865 [QWU44409.1]
GT102 (1): KPL75_25105 [QWU45005.1]
GT119 (5): KPL75_06120 (SpovE) [QWU46512.1]; KPL75_06305 [QWU46546.1]; KPL75_26305 [QWU45218.1]; KPL75_07390 [QWU46753.1]; KPL75_20150 [QWU44083.1]
GT121 (1): KPL75_22045 [QWU44441.1]
GTnc (1): KPL75_12895 [QWU47767.1]
PLnc (1): KPL75_12935 [QWU47774.1]
CE4 (9): KPL75_02140 [QWU45774.1]; KPL75_12580 [QWU47704.1]; KPL75_04370 (PdaB) [QWU46180.1]; KPL75_05580 [QWU46408.1]; KPL75_01245 [QWU45612.1]; KPL75_16475 (PdaA) [QWU43433.1]; KPL75_14900 (PdaB) [QWU43179.1]; KPL75_23795 [QWU44762.1]; KPL75_23730 [QWU44750.1]
CE9 (1): KPL75_06850 (NagA) [QWU47993.1]
CE14 (1): KPL75_21795 (Bshb1) [QWU44395.1]
AA10 (1): KPL75_00640 [QWU45503.1]
AA10+CBM5 (3): KPL75_25475 [QWU45076.1]; KPL75_00480 [QWU45474.1]; KPL75_26365 [QWU45230.1]
CBM34+GH13 (1): KPL75_06640 [QWU46612.1]
CBM41+CBM48+GH13 (1): KPL75_26825 (PulA) [QWU45308.1]
CBM48+GH13 (1): KPL75_11000 (GlgB) [QWU47438.1]
CBM50 (4): KPL75_09010 (SpoviD) [QWU47058.1]; KPL75_08845 (SafA) [QWU47026.1]; KPL75_21505 [QWU44343.1]; KPL75_21540 [QWU44348.1]
CBM50+CBM50 (1): KPL75_05125 [QWU46320.1]
CBM68+CBM48+GH13 (1): KPL75_10145 (PulA) (fragment) [QWU48018.1]